Organism: Vibrio albus. Proteins placed by automatic annotation (unreviewed entries).

Sub-pathway: 7,8-dihydroneopterin triphosphate from GTP
Step 1 of 1: GTP cyclohydrolase I (EC 3.5.4.16). Genes: folE (DI392_18215, A0A2U3B589)
  GTP + H2O = 7,8-dihydroneopterin 3'-triphosphate + formate + H(+) [RHEA:17473]

Pathway: 7,8-dihydroneopterin triphosphate biosynthesis (cofactor biosynthesis) in Vibrio albus.
